Fatty acid beta-oxidation in Mycosarcoma maydis

Class: Lipid metabolism. Proteins placed by automatic annotation (unreviewed entries).

Other members. Genes: UMAG_10038 (A0A0D1CFD2), UMAG_10273 (A0A0D1E8N2)
